Organism: Saccharum spontaneum

Inferred computationally, by protein orthology, from the curated rice pathway; names of forms and residue numbers follow that pathway's proteins.

Steps in order:

Step 1: Conversion of F6P to M6P
Fru(6)P => Man6P
Compartment: cytosol
Catalyst: Homologues of mannose-6-phosphate isomerase, mannose-6-phosphate isomerase activity (EC 5.3.1.8)
Where:
  Fru(6)P = beta-D-fructofuranose 6-phosphate(2-)
  Man6P = D-mannopyranose 6-phosphate(2-)
  Homologues of mannose-6-phosphate isomerase = any of Sspon.03G0019460-1A, Sspon.03G0019460-3C, Sspon.03G0019460-2B
Follows, from another pathway: Mannokinase
Next: step 2

Step 2: Conversion of M6P to M1P
Man6P => alpha-D-mannose 1-phosphate
Compartment: cytosol
Catalyst: Homologues of phosphomannomutase, phosphomannomutase activity (EC 5.4.2.8)
Where:
  Homologues of phosphomannomutase = any of Sspon.05G0000480-1A, Sspon.05G0015030-1A, Sspon.05G0015030-3D, Sspon.05G0015030-2B
Follows, from another pathway: Mannokinase
Next: step 3

Step 3: Conversion of M1P to GDP-mannose
alpha-D-mannose 1-phosphate + GTP => GDP-Man + PPi
Compartment: cytosol
Catalyst: Sspon.01G0001840-4D, mannose-1-phosphate guanylyltransferase (GTP) activity (EC 2.7.7.13)
Where:
  GDP-Man = GDP-alpha-D-mannose(2-)
Next: step 4

Step 4: Conversion of GDP-mannose to GDP-galactose
GDP-Man => GDP-L-galactose
Compartment: cytosol
Catalyst: Homologues of GDP-D-mannose-3,5-epimerase, GDP-mannose 3,5-epimerase activity (EC 5.1.3.18)
Where:
  Homologues of GDP-D-mannose-3,5-epimerase = any of Sspon.01G0018000-3D, Sspon.01G0018000-2C

Step 5: Conversion of G1P to L-Gal
alpha-L-galactose-1-phosphate [cytosol] + H2O => L-galactose [cytosol] + Pi [cytosol]
Catalyst: Homologues of IMP-1 [cytosol], L-galactose-1-phosphate phosphatase activity
Where:
  alpha-L-galactose-1-phosphate = beta-L-galactose 1-phosphate
  L-galactose = alpha-L-galactose
  Homologues of IMP-1 = any of Sspon.01G0022670-2B, Sspon.01G0022670-4D, Sspon.01G0022670-1A, Sspon.01G0022670-3C
Next: step 6

Step 6: Conversion of L-Gal to L-galactono-1,4-lactone
NAD+ + L-galactose => NADH + H+ + L-galactono-1,4-lactone
Compartment: cytosol
Catalyst: Homologues of L-galactose dehydrogenase, L-galactose dehydrogenase activity (EC 1.1.1.316)
Where:
  Homologues of L-galactose dehydrogenase = any of Sspon.02G0030090-4D, Sspon.02G0030090-1T
Next: step 7

Step 7: Formation of ascorbate from L-galactono-1,4-lactone
2 ferricytochrome c [mitochondrial inner membrane] + L-galactono-1,4-lactone [cytosol] => 2 ferrocytochrome c [mitochondrial inner membrane] + 3 H+ [mitochondrial intermembrane space] + AscH- [cytosol]
Catalyst: Homologues of FAD-binding and arabino-lactone oxidase domains containing protein [mitochondrial inner membrane], galactonolactone dehydrogenase activity (EC 1.3.2.3)
Where:
  AscH- = L-ascorbate
  Homologues of FAD-binding and arabino-lactone oxidase domains containing protein = any of Sspon.05G0019790-4D, Sspon.05G0019790-3C, Sspon.05G0019790-2B

Participating genes (19): Sspon.01G0001840-4D, Sspon.01G0018000-2C, Sspon.01G0018000-3D, Sspon.01G0022670-1A, Sspon.01G0022670-2B, Sspon.01G0022670-3C, Sspon.01G0022670-4D, Sspon.02G0030090-1T, Sspon.02G0030090-4D, Sspon.03G0019460-1A, Sspon.03G0019460-2B, Sspon.03G0019460-3C, Sspon.05G0000480-1A, Sspon.05G0015030-1A, Sspon.05G0015030-2B, Sspon.05G0015030-3D, Sspon.05G0019790-2B, Sspon.05G0019790-3C, Sspon.05G0019790-4D

These steps make up the pathway: Ascorbate biosynthesis
Plant Reactome R-SSP-1119410; GO: L-ascorbic acid biosynthetic process (GO:0019853)

Part of: Cofactor biosyntheses